Purine nucleoside salvage in Haladaptatus litoreus

Class: Purine metabolism. Proteins placed by automatic annotation (unreviewed entries).

Member: purine-nucleoside phosphorylase (EC 2.4.2.1). Genes: SAMN05421858_0341 (A0A1N6VG09)
  a purine D-ribonucleoside + phosphate = a purine nucleobase + alpha-D-ribose 1-phosphate [RHEA:19805]
